Organism: Enterococcus rivorum. Proteins placed by automatic annotation (unreviewed entries).

Sub-pathway: S-methyl-5-thio-alpha-D-ribose 1-phosphate from S-methyl-5'-thioadenosine (hydrolase route)
Step 1 of 2: adenosylhomocysteine nucleosidase (EC 3.2.2.9); methylthioadenosine nucleosidase (EC 3.2.2.16). Genes: mtnN (BCR26_09935, A0A1E5KZT3)
  S-methyl-5'-thioadenosine + H2O = 5-(methylsulfanyl)-D-ribose + adenine [RHEA:13617]
  S-adenosyl-L-homocysteine + H2O = S-(5-deoxy-D-ribos-5-yl)-L-homocysteine + adenine [RHEA:17805]
  5'-deoxyadenosine + H2O = 5-deoxy-D-ribose + adenine [RHEA:29859]

Sub-pathway: L-methionine from S-methyl-5-thio-alpha-D-ribose 1-phosphate
Step 1 of 6: S-methyl-5-thioribose-1-phosphate isomerase (EC 5.3.1.23). Genes: mtnA (BCR26_15510, A0A1E5KV72)
  5-(methylsulfanyl)-alpha-D-ribose 1-phosphate = 5-(methylsulfanyl)-D-ribulose 1-phosphate [RHEA:19989]

Not placed at a step:
Other members. Genes: BCR26_14910 (A0A1E5KWK6)

Pathway: L-methionine biosynthesis via salvage pathway (amino-acid biosynthesis) in Enterococcus rivorum.
